# Redox homeostasis > chloroplast redox homeostasis > 2-Cys peroxiredoxin activities > typical 2-Cys peroxiredoxin (2-CysPrx)

Organism: Ostreococcus lucimarinus
Source: MapMan bin assignment (Mercator4 X4, Ensembl Plants 39)

Genes assigned to this bin (3):
- OSTLU_12848 (predicted protein)
- OSTLU_13536 (predicted protein)
- OSTLU_6786 (predicted protein)

Identifier: 10.5.3.1
Parent bin: Redox homeostasis > chloroplast redox homeostasis > 2-Cys peroxiredoxin activities
